EMBL GEMs Desulfotomaculum hydrothermale Lam5 DSM 18033: Glycine and Serine Metabolism
Organism: Desulfotomaculum hydrothermale Lam5 DSM 18033
7 reactions and 8 genes.
The model file names no subsystems; reactions are grouped by the subsystem or pathway that their identifiers have in BiGG, VMH, KEGG or MetaCyc, so a group may be only a fragment of its pathway.

reaction | equation | compartment | EC | gene rule | PMID
Glycerate kinase | ATP + (R)-Glycerate => D-Glycerate 2-phosphate + ADP + H+ | cytosol | 2.7.1.31 | - | -
Phosphoglycerate dehydrogenase | 3-Phospho-D-glycerate + Nicotinamide adenine dinucleotide => 3-Phosphohydroxypyruvate + H+ + Nicotinamide adenine dinucleotide - reduced | cytosol | 1.1.1.95 | WP_008411995.1 | -
Phosphoserine transaminase | 3-Phosphohydroxypyruvate + L-Glutamate => 2-Oxoglutarate + O-Phospho-L-serine | cytosol | 2.6.1.52 | - | -
Phosphoserine phosphatase (L-serine) | H2O + O-Phospho-L-serine => Phosphate + L-Serine | cytosol | 3.1.3.3 | WP_008410029.1 | -
Glycine hydroxymethyltransferase, reversible | L-Serine + 5,6,7,8-Tetrahydrofolate <=> Glycine + H2O + 5,10-Methylenetetrahydrofolate | cytosol | 2.1.2.1 | WP_008411835.1 | -
Glycine C-acetyltransferase | Acetyl-CoA + Glycine <=> L-2-Amino-3-oxobutanoate + Coenzyme A | cytosol | 2.3.1.37 | - | -
L-serine deaminase | L-Serine => Ammonium + Pyruvate | cytosol | 4.3.1.19 | WP_008412117.1 or WP_008412473.1 or WP_008412776.1 or (WP_008412879.1 and WP_048818098.1) | -

Genes: WP_008411835.1, WP_008411995.1, WP_008410029.1, WP_008412117.1, WP_008412473.1, WP_008412776.1, WP_008412879.1, WP_048818098.1